GDP-alpha-D-mannose biosynthesis in Daphnia longispina

Class: Nucleotide-sugar biosynthesis. Proteins placed by automatic annotation (unreviewed entries).

Sub-pathway: alpha-D-mannose 1-phosphate from D-fructose 6-phosphate
Step 1 of 2: mannose-6-phosphate isomerase (EC 5.3.1.8). Genes: EOG090X07LH (A0A4Y7M790)
  D-mannose 6-phosphate = D-fructose 6-phosphate [RHEA:12356]
Step 2 of 2: phosphomannomutase (EC 5.4.2.8). Genes: EOG090X0BFR (A0A4Y7M7V1)
  alpha-D-mannose 1-phosphate = D-mannose 6-phosphate [RHEA:11140]
